PpGpp biosynthesis in Micromonospora viridifaciens

Class: Purine metabolism. Proteins placed by automatic annotation (unreviewed entries).

Sub-pathway: ppGpp from GTP
Step 1 of 2: GTP diphosphokinase (EC 2.7.6.5). Genes: GA0074695_4972 (A0A1C4Z1F3)
  GTP + ATP = guanosine 3'-diphosphate 5'-triphosphate + AMP [RHEA:22088]
